Starch and sucrose metabolism in Thermococcus sp. AM4
Subsystem of Path2Models BMID000000141656, a genome-scale metabolic model of Thermococcus sp. AM4. It holds 10 reactions and 15 genes.
The model assigns no subsystems; reactions are grouped by the KEGG pathway of their KEGG reaction, so a group may be only a fragment of its pathway. Arrows are two-way because the pipeline did not curate directions.

1. alpha-D-Glucose 6-phosphate ketol-isomerase (MNXR35757_i), EC 5.3.1.9
   beta-D-fructofuranose 6-phosphate(2-) ⇌ alpha-D-glucose 6-phosphate(2-)  (intracellular)
   Genes: pgiA [TAM4_2347] or MetaCyc_GJBA_385_MONOMER
   KEGG R02740

2. alpha-D-Glucose 1-phosphate 1,6-phosphomutase (MNXR34277_i), EC 5.4.2.10, 5.4.2.2, 5.4.2.5, 5.4.2.6, 5.4.2.8
   alpha-D-glucose 6-phosphate(2-) ⇌ alpha-D-glucose 1-phosphate(2-)  (intracellular)
   Genes: glmM [TAM4_546] or MetaCyc_GJBA_154_MONOMER
   KEGG R00959

3. UTP:alpha-D-glucose-1-phosphate uridylyltransferase (MNXR37123_i), EC 2.7.7.9
   H(+) + diphosphate(3-) + UDP-D-glucose(2-) ⇌ H(+) + UTP (3-) + alpha-D-glucose 1-phosphate(2-)  (intracellular)
   Genes: galU [TAM4_151] or MetaCyc_GJBA_1588_MONOMER
   KEGG R00289

4. 1,4-alpha-D-Glucan:orthophosphate alpha-D-glucosyltransferase (MNXR59323_i), EC 2.4.1.1
   linear maltodextrin + alpha-D-glucose 1-phosphate(2-) ⇌ starch + phosphate  (intracellular)
   Genes: malP [TAM4_1498]
   KEGG R02111, R06185

5. 1,4-alpha-D-Glucan glucanohydrolase (MNXR14946_i), EC 3.2.1.1
   starch ⇌ starch + H2O  (intracellular)
   Genes: TAM4_RS08895 [TAM4_1203]
   KEGG R02108, R06209

6. ATP:alpha-D-glucose 6-phosphotransferase (MNXR14890_i), EC 2.7.1.1, 2.7.1.2
   H(+) + alpha-D-glucose 6-phosphate(2-) + ADP ⇌ ATP + alpha-D-glucose  (intracellular)
   Genes: pfkC [TAM4_1728] or TAM4_RS00810 [TAM4_738]
   KEGG R01786

7. alpha-D-Glucose 6-phosphate phosphohydrolase (MNXR14892_i), EC 3.1.3.9
   H2O + alpha-D-glucose 6-phosphate(2-) ⇌ phosphate + alpha-D-glucose  (intracellular)
   Genes: pfkC [TAM4_1728] or TAM4_RS00810 [TAM4_738]
   KEGG R01788

8. UDP-glucose:NAD+ 6-oxidoreductase (MNXR24865_i), EC 1.1.1.22
   H2O + UDP-D-glucose(2-) + 2 NAD(+) ⇌ 3 H(+) + 2 NADH(2-) + UDP-alpha-D-glucuronate(3-)  (intracellular)
   Genes: TAM4_RS07950 [TAM4_218] or MetaCyc_GJBA_1587_MONOMER
   KEGG R00286

9. 1,4-(1,3;1,4)-beta-D-Glucan 4-glucanohydrolase (MNXR35779_i), EC 3.2.1.4, 3.2.1.91
   H2O + Cellulose ⇌ cellobiose + Cellulose  (intracellular)
   Genes: TAM4_RS00690 [TAM4_447] or TAM4_RS00940 [TAM4_550]
   KEGG R02886

10. ADP-glucose:1,4-alpha-D-glucan 4-alpha-D-glucosyltransferase (MNXR59368_i), EC 2.4.1.21
   linear maltodextrin + ADP ⇌ ADP-D-glucose + linear maltodextrin  (intracellular)
   Genes: TAM4_RS11180 [TAM4_616]
   KEGG R02421, R06049